Glycosphingolipid biosynthesis - ganglio series - Fusarium keratoplasticum
KEGG pathway fkr00604
Organism: Fusarium keratoplasticum (Eukaryotes > Fungi > Ascomycetes > Sordariomycetes)
Projected from a reference pathway through KEGG orthologs, so not all of it need apply to this organism.
Class: Metabolism > Glycan biosynthesis and metabolism

[Reactions]
* GM2 => GM3. GM2 + H2O <=> GM3 + N-Acetyl-D-galactosamine (R06004, EC 3.2.1.52). Catalysed by hexosaminidase: NCS57_00055300, NCS57_01218800.

[Other genes on the map]
* NCS57_00427600: hypothetical protein [K03372; EC 2.3.1.-]
